Organism: Knoellia locipacati. Proteins placed by automatic annotation (unreviewed entries).

Sub-pathway: 2-amino-4-hydroxy-6-hydroxymethyl-7,8-dihydropteridine diphosphate from 7,8-dihydroneopterin triphosphate
Step 4 of 4: 2-amino-4-hydroxy-6-hydroxymethyldihydropteridine diphosphokinase (EC 2.7.6.3); dihydroneopterin aldolase (EC 4.1.2.25). Genes: KLO01_18850 (A0A512T0S9)
  6-hydroxymethyl-7,8-dihydropterin + ATP = (7,8-dihydropterin-6-yl)methyl diphosphate + AMP + H(+) [RHEA:11412]
  7,8-dihydroneopterin = 6-hydroxymethyl-7,8-dihydropterin + glycolaldehyde [RHEA:10540]

Sub-pathway: 7,8-dihydrofolate from 2-amino-4-hydroxy-6-hydroxymethyl-7,8-dihydropteridine diphosphate and 4-aminobenzoate
Step 1 of 2: dihydropteroate synthase (EC 2.5.1.15). Genes: folP (KLO01_18840, A0A512T0V4)
  (7,8-dihydropterin-6-yl)methyl diphosphate + 4-aminobenzoate = 7,8-dihydropteroate + diphosphate [RHEA:19949]

Sub-pathway: 5,6,7,8-tetrahydrofolate from 7,8-dihydrofolate
Step 1 of 1: dihydrofolate reductase (EC 1.5.1.3). Genes: KLO01_28910 (A0A512T3Q6)
  (6S)-5,6,7,8-tetrahydrofolate + NADP(+) = 7,8-dihydrofolate + NADPH + H(+) [RHEA:15009]

Not placed at a step:
Other members. Genes: KLO01_08450 (A0A512SXW9)

Pathway: tetrahydrofolate biosynthesis (cofactor biosynthesis) in Knoellia locipacati.
